Organism: Auraticoccus cholistanensis. Proteins placed by automatic annotation (unreviewed entries).

Sub-pathway: 2-amino-4-hydroxy-6-hydroxymethyl-7,8-dihydropteridine diphosphate from 7,8-dihydroneopterin triphosphate
Step 3 of 4: dihydroneopterin aldolase (EC 4.1.2.25). Genes: folB (GC722_13260, A0A6A9UYQ9)
  7,8-dihydroneopterin = 6-hydroxymethyl-7,8-dihydropterin + glycolaldehyde [RHEA:10540]
Step 4 of 4: 2-amino-4-hydroxy-6-hydroxymethyldihydropteridine diphosphokinase (EC 2.7.6.3). Genes: folK (GC722_13265, A0A6A9UYI7)
  6-hydroxymethyl-7,8-dihydropterin + ATP = (7,8-dihydropterin-6-yl)methyl diphosphate + AMP + H(+) [RHEA:11412]

Sub-pathway: 5,6,7,8-tetrahydrofolate from 7,8-dihydrofolate
Step 1 of 1: dihydrofolate reductase (EC 1.5.1.3). Genes: GC722_12150 (A0A6A9V143)
  (6S)-5,6,7,8-tetrahydrofolate + NADP(+) = 7,8-dihydrofolate + NADPH + H(+) [RHEA:15009]

Pathway: tetrahydrofolate biosynthesis (cofactor biosynthesis) in Auraticoccus cholistanensis.
